2-deoxy-D-ribose 1-phosphate degradation in Nocardia vermiculata

Class: Carbohydrate degradation. Proteins placed by automatic annotation (unreviewed entries).

Sub-pathway: D-glyceraldehyde 3-phosphate and acetaldehyde from 2-deoxy-alpha-D-ribose 1-phosphate
Step 2 of 2: deoxyribose-phosphate aldolase (EC 4.1.2.4). Genes: deoC (HGA08_28120, A0A846Y6T8)
  2-deoxy-D-ribose 5-phosphate = D-glyceraldehyde 3-phosphate + acetaldehyde [RHEA:12821]
